Organism: Vanilla planifolia
Source: MapMan bin assignment (PLAZA 5.0)

Genes assigned to this bin (2):
- HPP92_013866
- HPP92_013852

MapMan bin: Cell cycle organisation > organelle division > plastid division > peptidoglycan system > UDP-N-acetylmuramic acid pentapeptide formation > D-alanine:D-alanine ligase (DDL)
Identifier: 13.6.1.8.2.5
Parent bin: Cell cycle organisation > organelle division > plastid division > peptidoglycan system > UDP-N-acetylmuramic acid pentapeptide formation
